One subsystem of EMBL GEMs Leptospira interrogans serovar Lai str 56601, a genome-scale metabolic model of Leptospira interrogans serovar Lai str 56601: 3 reactions and 1 gene.
The model file names no subsystems; reactions are grouped by the subsystem or pathway that their identifiers have in BiGG, VMH, KEGG or MetaCyc, so a group may be only a fragment of its pathway.

- FMN + H+ + NADPH => NADP+ + Flavin mononucleotide reduced in the cytosol. FMN reductase  NADPH dependent, no gene assigned.
- 4 H+ [cytosol] + 0.5 O2 [cytosol] + Menaquinol 7 [cytosol] => H2O [cytosol] + 4 H+ [extracellular space] + Menaquinone 7 [cytosol]. Menauinol oxidase  72 protons, no gene assigned.
- H+ + NADH + Menaquinone 7 => NAD+ + Menaquinol 7 in the cytosol. NADH dehydrogenase  Menaquinone 7  no proton, encoded by NP_714580.1.

Subsystem: Membrane bioenergetics